L-lysine degradation via saccharopine pathway in Notodromas monacha

Class: Amino-acid degradation. Proteins placed by automatic annotation (unreviewed entries).

Other members. Genes: NMOB1V02_LOCUS4527 (A0A7R9BK24), NMOB1V02_LOCUS6967 (A0A7R9BRG5)
